One subsystem of AGORA2 Paeniclostridium sordellii R27882, a genome-scale metabolic model of Paeniclostridium sordellii R27882, version 2.01: 4 reactions and 4 genes.
Reactions are grouped by the subsystem they have in other AGORA2 strains.

1. Arginase, EC 3.5.3.1
   L-arginine + H2O => Ornithine + Urea  (cytoplasm)
   Genes: Paeniclostridium_sordellii_R27882__.RAST.CDS.163

2. ornithine carbamoyltransferase, EC 2.1.3.3
   Carbamoyl phosphate + Ornithine <=> L-citrulline + H+ + phosphate  (cytoplasm)
   Genes: Paeniclostridium_sordellii_R27882__.RAST.CDS.453 or Paeniclostridium_sordellii_R27882__.RAST.CDS.1459

3. L-Glutamate 5-Semialdehyde Dehydratase (Spontaneous)
   L-Glutamate 5-semialdehyde => 1-Pyrroline-5-carboxylate + H2O + H+  (cytoplasm)

4. Spermidine Synthase, EC 2.5.1.16
   S-Adenosylmethioninamine + Putrescine => 5-Methylthioadenosine + H+ + Spermidine  (cytoplasm)
   Genes: Paeniclostridium_sordellii_R27882__.RAST.CDS.462

Subsystem: Urea cycle